A KEGG organism pathway
Organism: Infirmifilum uzonense (Prokaryotes > Archaea > Thermoproteota > Infirmifilum)
Derived from the reference map by orthology, which does not show that the pathway is active here.

## Reaction sequence 1
Step 1: Dimethylallyl diphosphate + Isopentenyl diphosphate => Geranyl diphosphate. Dimethylallyl diphosphate + Isopentenyl diphosphate <=> Diphosphate + Geranyl diphosphate (R01658, EC 2.5.1.1). Catalysed by geranylgeranyl diphosphate synthase, type I: MA03_06580.
Step 2: Geranyl diphosphate + Isopentenyl diphosphate => trans,trans-Farnesyl diphosphate. Geranyl diphosphate + Isopentenyl diphosphate <=> Diphosphate + trans,trans-Farnesyl diphosphate (R02003, EC 2.5.1.10). Catalysed by geranylgeranyl diphosphate synthase, type I: MA03_06580.
Step 3: trans,trans-Farnesyl diphosphate + Isopentenyl diphosphate => Geranylgeranyl diphosphate. trans,trans-Farnesyl diphosphate + Isopentenyl diphosphate <=> Diphosphate + Geranylgeranyl diphosphate (R02061, EC 2.5.1.29). Catalysed by geranylgeranyl diphosphate synthase, type I: MA03_06580.

## Reaction sequence 2 (genes listed for only part of it)
Step 1: Acetyl-CoA <=> Acetoacetyl-CoA. 2 Acetyl-CoA <=> CoA + Acetoacetyl-CoA (R00238, EC 2.3.1.9). Catalysed by acetyl-CoA C-acetyltransferase: MA03_05710.
Step 2: Acetoacetyl-CoA + Acetyl-CoA => (S)-3-Hydroxy-3-methylglutaryl-CoA. (S)-3-Hydroxy-3-methylglutaryl-CoA + CoA <=> Acetyl-CoA + H2O + Acetoacetyl-CoA (R01978, EC 2.3.3.10). Catalysed by hydroxymethylglutaryl-CoA synthase: MA03_05705.
Step 3: (S)-3-Hydroxy-3-methylglutaryl-CoA <=> (R)-Mevalonate. (R)-Mevalonate + CoA + 2 NAD+ <=> (S)-3-Hydroxy-3-methylglutaryl-CoA + 2 NADH + 2 H+ (R02081, EC 1.1.1.88). Catalysed by hydroxymethylglutaryl-CoA reductase: MA03_05180.
Step 4: (R)-Mevalonate => (R)-5-Phosphomevalonate. ATP + (R)-Mevalonate <=> ADP + (R)-5-Phosphomevalonate (R02245, EC 2.7.1.36). Catalysed by mevalonate kinase: MA03_05340.
Step 5: (R)-5-Phosphomevalonate => trans-Anhydromevalonate 5-phosphate. (R)-5-Phosphomevalonate <=> trans-Anhydromevalonate 5-phosphate + H2O (R12894, EC 4.2.1.182). Catalysed by phosphomecalonate degydratase small subunit: MA03_05620; phosphomecalonate degydratase large subunit: MA03_05625.
Step 6: trans-Anhydromevalonate 5-phosphate => Isopentenyl phosphate. trans-Anhydromevalonate 5-phosphate <=> Isopentenyl phosphate + CO2 (R12895, EC 4.1.1.126). Catalysed by anhydromevalonate phosphate decarboxylase: MA03_07925.
Step 7: From the product of step 3: (R)-Mevalonate => (R)-Mevalonate 3-phosphate. Reaction R10779. No gene is listed for this step.
Step 8: (R)-Mevalonate 3-phosphate => (R)-Mevalonate 3,5-bisphosphate. Reaction R10780. No gene is listed for this step.
Step 9: (R)-Mevalonate 3,5-bisphosphate => Isopentenyl phosphate. Reaction R10781. No gene is listed for this step.
Step 10: Isopentenyl phosphate => Isopentenyl diphosphate. Reaction R10093. No gene is listed for this step.
Step 11: Isopentenyl diphosphate <=> Dimethylallyl diphosphate (R01123, EC 5.3.3.2). Catalysed by isopentenyl-diphosphate Delta-isomerase: MA03_00165.

## Further reactions
- Geranylgeranyl diphosphate => tritrans,heptacis-Undecaprenyl diphosphate. Geranylgeranyl diphosphate + 7 Isopentenyl diphosphate <=> 7 Diphosphate + tritrans,heptacis-Undecaprenyl diphosphate (R09730, EC 2.5.1.89). Catalysed by tritrans,polycis-undecaprenyl-diphosphate synthase [geranylgeranyl-diphosphate specific]: MA03_05695.

This pathway is Terpenoid backbone biosynthesis - Infirmifilum uzonense.
KEGG pathway thf00900
Class: Metabolism > Metabolism of terpenoids and polyketides

## Modules complete in this genome
- C10-C20 isoprenoid biosynthesis, bacteria (M00364)
- C10-C20 isoprenoid biosynthesis, archaea (M00365)
